Arginine biosynthesis in Phreatobacter cathodiphilus S-12

Genome GCF_003008515.1 (Alphaproteobacteria); 12 of 12 orthologous groups present.

- ArgA, N-acetylglutamate synthase (COG1246; EC 2.3.1.1): C6569_RS12350 (WP_106749135.1, 177 aa), C6569_RS13960 (WP_106749427.1, 382 aa)
  L-glutamate + acetyl-CoA = N-acetyl-L-glutamate + CoA + H(+)
- ArgJ, Glutamate N-acetyltransferase (ornithine transacetylase) (COG1364; EC 2.3.1.1;EC 2.3.1.35): C6569_RS19930 (WP_106750504.1, 416 aa)
  L-glutamate + acetyl-CoA = N-acetyl-L-glutamate + CoA + H(+); N(2)-acetyl-L-ornithine + L-glutamate = N-acetyl-L-glutamate + L-ornithine
- ArgB, N-acetylglutamate kinase (COG0548; EC 2.7.2.8): C6569_RS15635 (WP_106749707.1, 297 aa)
  N-acetyl-L-glutamate + ATP = N-acetyl-L-glutamyl 5-phosphate + ADP
- ArgC, N-acetyl-gamma-glutamylphosphate reductase (COG0002; EC 1.2.1.38): C6569_RS08910 (WP_106748512.1, 349 aa)
  N-acetyl-L-glutamate 5-semialdehyde + phosphate + NADP(+) = N-acetyl-L-glutamyl 5-phosphate + NADPH + H(+)
- ArgD, Acetylornithine aminotransferase (COG0160; EC 2.6.1.11): C6569_RS21365 (WP_106750757.1, 428 aa)
  N(2)-acetyl-L-ornithine + 2-oxoglutarate = N-acetyl-L-glutamate 5-semialdehyde + L-glutamate
- ArgD, Acetylornithine aminotransferase (COG4992; EC 2.6.1.11;EC 2.6.1.17): C6569_RS14100 (WP_106749453.1, 398 aa)
  N(2)-acetyl-L-ornithine + 2-oxoglutarate = N-acetyl-L-glutamate 5-semialdehyde + L-glutamate; N-succinyl-(2S,6S)-2,6-diaminopimelate + 2-oxoglutarate = (S)-2-succinylamino-6-oxoheptanedioate + L-glutamate
- ArgE, Acetylornithine deacetylase (COG0624; EC 3.5.1.16): C6569_RS01760 (WP_106747224.1, 381 aa), C6569_RS02455 (WP_106747345.1, 462 aa), C6569_RS03735 (WP_106747580.1, 376 aa), C6569_RS04535 (WP_106747717.1, 382 aa), C6569_RS04755 (WP_106747757.1, 427 aa), C6569_RS04760 (WP_106747758.1, 429 aa), C6569_RS05110 (WP_106747821.1, 381 aa), C6569_RS06840 (WP_245898262.1, 396 aa), C6569_RS07245 (WP_245898265.1, 388 aa), C6569_RS07675 (WP_106748291.1, 424 aa), C6569_RS14125 (WP_106749458.1, 410 aa), C6569_RS15310 (WP_106749653.1, 387 aa), C6569_RS17440 (WP_106750073.1, 386 aa), C6569_RS19700 (WP_106750464.1, 441 aa), C6569_RS21300 (WP_106750744.1, 464 aa)
  N(2)-acetyl-L-ornithine + H2O = L-ornithine + acetate
- CarA, Carbamoylphosphate synthase small subunit (COG0505; EC 6.3.5.5): C6569_RS06940 (WP_106748157.1, 399 aa)
  hydrogencarbonate + L-glutamine + 2 ATP + H2O = carbamoyl phosphate + L-glutamate + 2 ADP + phosphate + 2 H(+)
- CarB, Carbamoylphosphate synthase large subunit (COG0458; EC 6.3.5.5): C6569_RS06910 (WP_106748151.1, 1109 aa)
  hydrogencarbonate + L-glutamine + 2 ATP + H2O = carbamoyl phosphate + L-glutamate + 2 ADP + phosphate + 2 H(+)
- ArgF, Ornithine carbamoyltransferase (COG0078; EC 2.1.3.3): C6569_RS14095 (WP_106749452.1, 305 aa)
  carbamoyl phosphate + L-ornithine = L-citrulline + phosphate + H(+)
- ArgG, Argininosuccinate synthase (COG0137; EC 6.3.4.5): C6569_RS20680 (WP_106750633.1, 411 aa)
  L-citrulline + L-aspartate + ATP = 2-(N(omega)-L-arginino)succinate + AMP + diphosphate + H(+)
- ArgH, Argininosuccinate lyase (COG0165; EC 4.3.2.1): C6569_RS20690 (WP_245898180.1, 465 aa)
  2-(N(omega)-L-arginino)succinate = fumarate + L-arginine
